Organism: Eragrostis curvula
Source: MapMan bin assignment (PLAZA 5.0)

Genes assigned to this bin (1):
- EJB05_08167

MapMan bin: Protein modification > lipidation > glycophosphatidylinositol (GPI) anchor addition > GPI pre-assembly > phosphoethanolamine transferase-II (PIG-F)
Identifier: 18.3.4.1.7
Parent bin: Protein modification > lipidation > glycophosphatidylinositol (GPI) anchor addition > GPI pre-assembly
